Organism: Lelliottia steviae LST-1, genome GCF_015209785.1 (Gammaproteobacteria); 7 of 10 orthologous groups of one pathway present.

- ThrA, Homoserine dehydrogenase (COG0460; EC 1.1.1.3): INR88_RS01170 (WP_193988241.1, 781 aa), INR88_RS02700 (WP_062570193.1, 805 aa)
  (1) L-homoserine + NAD(+) = L-aspartate 4-semialdehyde + NADH + H(+). (2) L-homoserine + NADP(+) = L-aspartate 4-semialdehyde + NADPH + H(+)
- MetA, Homoserine O-succinyltransferase (COG1897; EC 2.3.1.46): INR88_RS03155 (WP_193988429.1, 315 aa)
  L-homoserine + succinyl-CoA = O-succinyl-L-homoserine + CoA
- MetC, Cystathionine gamma-synthase (COG0626; EC 2.5.1.48): INR88_RS01165 (WP_062567296.1, 419 aa), INR88_RS05725 (WP_193988671.1, 392 aa), INR88_RS09840 (WP_062569865.1, 393 aa)
  O-succinyl-L-homoserine + L-cysteine = L,L-cystathionine + succinate + H(+)
- MET2, Homoserine O-acetyltransferase (COG2021; EC 2.3.1.31): INR88_RS14970 (WP_193988001.1, 395 aa)
  L-homoserine + acetyl-CoA = O-acetyl-L-homoserine + CoA
- MetH1, Methionine synthase I (cobalamin-dependent), methyltransferase domain (COG0646; EC 2.1.1.13): INR88_RS03160 (WP_193988430.1, 355 aa)
  (6S)-5-methyl-5,6,7,8-tetrahydrofolate + L-homocysteine = (6S)-5,6,7,8-tetrahydrofolate + L-methionine
- MetH2, Methionine synthase I, cobalamin-binding domain (COG1410; EC 2.1.1.13): INR88_RS03165 (WP_193988431.1, 876 aa)
  (6S)-5-methyl-5,6,7,8-tetrahydrofolate + L-homocysteine = (6S)-5,6,7,8-tetrahydrofolate + L-methionine
- MetK, S-adenosylmethionine synthetase (COG0192; EC 2.5.1.6): INR88_RS12075 (WP_062568781.1, 383 aa)
  L-methionine + ATP + H2O = S-adenosyl-L-methionine + phosphate + diphosphate
Not found in this genome: MET17 (COG2873), MetE (COG0620), MetK2 (COG1812)

Pathway or system: Methionine biosynthesis.
